L-lysine degradation via saccharopine pathway in Legionella clemsonensis

Class: Amino-acid degradation. Proteins placed by automatic annotation (unreviewed entries).

Sub-pathway: glutaryl-CoA from L-lysine
Step 6 of 6: dihydrolipoyllysine-residue succinyltransferase (EC 2.3.1.61). Genes: sucB (clem_01710, A0A222NZA7)
  N(6)-[(R)-dihydrolipoyl]-L-lysyl-[protein] + succinyl-CoA = N(6)-[(R)-S(8)-succinyldihydrolipoyl]-L-lysyl-[protein] + CoA [RHEA:15213]
